Pathway: Starch and sucrose metabolism - Maribellus comscasis
KEGG pathway mcos00500
Organism: Maribellus comscasis (Prokaryotes > Bacteria > Bacteroidota > Maribellus)
Genes are placed on KEGG's reference pathway by orthology. The organism may not use every step.
Class: Metabolism > Carbohydrate metabolism

Glycogen degradation, glycogen => glucose-6P (module M00855, complete in this genome)
1) Starch => D-Glucose 1-phosphate. Starch + Orthophosphate <=> Amylose + D-Glucose 1-phosphate (R02111, EC 2.4.1.1). Catalysed by glycogen phosphorylase: glgP (GM418_07835); 4-alpha-glucanotransferase: malQ (GM418_17970); pullulanase: pulA (GM418_10210).
2) D-Glucose 1-phosphate <=> D-Glucose 6-phosphate (R08639, EC 5.4.2.2). Catalysed by phosphoglucomutase: GM418_17815.

Glycogen biosynthesis, glucose-1P => glycogen/starch (module M00854, partly present)
1) D-Glucose 1-phosphate => UDP-glucose. UTP + D-Glucose 1-phosphate <=> Diphosphate + UDP-glucose (R00289, EC 2.7.7.9). Catalysed by UTP--glucose-1-phosphate uridylyltransferase: galU (GM418_21695).
2) UDP-glucose => Amylose. UDP-glucose + Amylose <=> UDP + Amylose (R00292, EC 2.4.1.11). Catalysed by glycogen synthase: GM418_18020.
3) From the substrate of step 1: D-Glucose 1-phosphate => ADP-glucose. Reaction R00948. No gene is listed for this step.
4) ADP-glucose => Amylose. ADP-glucose + Amylose <=> ADP + Amylose (R02421, EC 2.4.1.21). Catalysed by starch synthase: GM418_12280.
5) Amylose <=> Starch (R02110, EC 2.4.1.18). Catalysed by 1,4-alpha-glucan branching enzyme: GM418_29730, GM418_07810.

Further reactions
- D-Glucose 1-phosphate => CDP-glucose. CTP + D-Glucose 1-phosphate <=> Diphosphate + CDP-glucose (R00956, EC 2.7.7.33). Catalysed by glucose-1-phosphate cytidylyltransferase: GM418_09750, rfbF (GM418_09770).
- D-Glucose => D-Glucose 6-phosphate. ATP + D-Glucose <=> ADP + D-Glucose 6-phosphate (R00299, EC 2.7.1.1, 2.7.1.2). Catalysed by hexokinase: GM418_07580; glucokinase: GM418_24950, GM418_26150, GM418_00720, GM418_09140.
- D-Glucose 6-phosphate <=> D-Fructose 6-phosphate (R00771, EC 5.3.1.9). Catalysed by glucose-6-phosphate isomerase: GM418_15925.
- UDP-glucose + D-Glucose 6-phosphate => alpha,alpha'-Trehalose 6-phosphate. UDP-glucose + alpha-D-Glucose 6-phosphate <=> UDP + alpha,alpha'-Trehalose 6-phosphate (R02737, EC 2.4.1.15). Catalysed by trehalose 6-phosphate synthase/phosphatase: GM418_22465.
- alpha,alpha'-Trehalose 6-phosphate => alpha,alpha-Trehalose. alpha,alpha'-Trehalose 6-phosphate + H2O <=> alpha,alpha-Trehalose + Orthophosphate (R02778, EC 3.1.3.12). Catalysed by trehalose 6-phosphate synthase/phosphatase: GM418_22465.
- D-Glucose 1-phosphate + ADP-glucose => alpha-Maltose 1-phosphate. ADP-glucose + D-Glucose 1-phosphate <=> ADP + alpha-Maltose 1-phosphate (R11530, EC 2.4.1.342). Catalysed by alpha-maltose-1-phosphate synthase: GM418_21290.
- Cellobiose => D-Glucose. Cellobiose + H2O <=> 2 D-Glucose (R00306, EC 3.2.1.21). Catalysed by beta-glucosidase: GM418_26405, GM418_03535, GM418_10470, GM418_10475, GM418_19250.
- Cellobiose => D-Glucose 1-phosphate + D-Glucose. Cellobiose + Orthophosphate <=> D-Glucose 1-phosphate + D-Glucose (R00952, EC 2.4.1.20). Catalysed by cellobiose phosphorylase: GM418_26495.
- Cellulose => Cellodextrin. Cellulose + H2O <=> Cellulose + Cellodextrin (R11307, EC 3.2.1.4). Catalysed by endoglucanase: GM418_24550, GM418_00660, GM418_08240, GM418_09480, GM418_15800.
- Cellodextrin => Cellobiose + D-Glucose. Cellodextrin + (n-2) H2O <=> (n-2) D-Glucose + Cellobiose (R02887, EC 3.2.1.21). Catalysed by beta-glucosidase: GM418_26405, GM418_03535, GM418_10470, GM418_10475, GM418_19250.
- Cellodextrin <=> Cellobiose (R11308, EC 3.2.1.4). Catalysed by endoglucanase: GM418_24550, GM418_00660, GM418_08240, GM418_09480, GM418_15800.
- Starch => D-Glucose. Starch + H2O <=> D-Glucose + Starch (R01790, EC 3.2.1.3). Catalysed by glucan 1,4-alpha-glucosidase: GM418_18735.
- Starch <=> Dextrin + Maltose (R02112, EC 3.2.1.1). Catalysed by alpha-amylase: GM418_28400; alpha-amylase: GM418_07830, GM418_21680.
- Maltose => D-Glucose. Maltose + H2O <=> 2 D-Glucose (R00028, EC 3.2.1.20). Catalysed by alpha-glucosidase: GM418_28730, GM418_02045, GM418_10650, GM418_12115, GM418_14010.
- Maltose => D-Glucose + Amylose. Amylose + n D-Glucose <=> n Maltose (R05196, EC 2.4.1.25). Catalysed by 4-alpha-glucanotransferase: malQ.
- Dextrin => D-Glucose. Dextrin + H2O <=> D-Glucose + Dextrin (R01791, EC 3.2.1.3). Catalysed by glucan 1,4-alpha-glucosidase: GM418_18735.
- Maltodextrin => Maltose. Maltodextrin + H2O <=> Maltose (R11262, EC 3.2.1.1). Catalysed by alpha-amylase: GM418_28400; alpha-amylase: GM418_07830, GM418_21680.
- Sucrose => D-Glucose + D-Fructose. Sucrose + H2O <=> D-Fructose + D-Glucose (R00801, EC 3.2.1.20). Catalysed by alpha-glucosidase: GM418_28730, GM418_02045, GM418_10650, GM418_12115, GM418_14010.
- D-Fructose => D-Fructose 6-phosphate. ATP + D-Fructose <=> ADP + D-Fructose 6-phosphate (R00760, EC 2.7.1.1, 2.7.1.4). Catalysed by hexokinase: GM418_07580; fructokinase: GM418_06300, GM418_15900.
- beta-D-Glucoside => D-Glucose. beta-D-Glucoside + H2O <=> D-Glucose + ROH (R03527, EC 3.2.1.21). Catalysed by beta-glucosidase: GM418_26405, GM418_03535, GM418_10470, GM418_10475, GM418_19250.

Modules complete in this genome
- Glycogen degradation, glycogen => glucose-6P (M00855)
